Photosynthesis > photophosphorylation > photosystem II > assembly > assembly factor (RBD1)
Sequoiadendron giganteum, MapMan bin assignment (PLAZA 5.0)

Identifier: 1.1.1.3.15
Parent bin: Photosynthesis > photophosphorylation > photosystem II > assembly

Genes assigned to this bin (1):
- SEGI_38373
